# Carbohydrate metabolism > starch metabolism > biosynthesis > starch synthase activities > starch synthase (SSIV)

Organism: Marchantia polymorpha
Source: MapMan bin assignment (PLAZA 5.0)

Genes assigned to this bin (1):
- Mapoly0033s0170

Identifier: 3.2.2.4.4
Parent bin: Carbohydrate metabolism > starch metabolism > biosynthesis > starch synthase activities
